MapMan bin: Phytohormone action > salicylic acid > biosynthesis > isochorismate synthase
Species: Glycine max
Database: MapMan bin assignment (MapMan store resource 533)
Identifier: 11.8.1.1
Parent bin: Phytohormone action > salicylic acid > biosynthesis

Genes assigned to this bin (2):
- ICS1 (isochorismate synthase, chloroplastic)
- LOC100804974 (isochorismate synthase, chloroplastic)
